Organism: Leifsonia tongyongensis. Proteins placed by automatic annotation (unreviewed entries).

Sub-pathway: UMP from uracil
Step 1 of 1: uracil phosphoribosyltransferase (EC 2.4.2.9). Genes: upp (G3T36_19245, A0A6L9Y2W0)
  UMP + diphosphate = 5-phospho-alpha-D-ribose 1-diphosphate + uracil [RHEA:13017]

Pathway: UMP biosynthesis via salvage pathway (pyrimidine metabolism) in Leifsonia tongyongensis.
